Pyridoxal 5'-phosphate salvage in Simplicispira metamorpha

Class: Cofactor metabolism. Proteins placed by automatic annotation (unreviewed entries).

Sub-pathway: pyridoxal 5'-phosphate from pyridoxine 5'-phosphate
Step 1 of 1: pyridoxal 5'-phosphate synthase (EC 1.4.3.5). Genes: pdxH (EV674_11196, A0A4R2N9U1)
  pyridoxine 5'-phosphate + O2 = pyridoxal 5'-phosphate + H2O2 [RHEA:15149]
  pyridoxamine 5'-phosphate + O2 + H2O = pyridoxal 5'-phosphate + H2O2 + NH4(+) [RHEA:15817]
